EMBL GEMs Cyclobacterium marinum DSM 745: Pyruvate metabolism
Organism: Cyclobacterium marinum DSM 745
7 reactions and 6 genes.
The model file names no subsystems; reactions are grouped by the subsystem or pathway that their identifiers have in BiGG, VMH, KEGG or MetaCyc, so a group may be only a fragment of its pathway.

1. Acetyl-CoA synthetase (ACS), EC 6.2.1.1
   Acetate + ATP + CoA => Acetyl-CoA + AMP + Diphosphate  (cytosol)
   Genes: WP_014019632.1

2. Aldose reductase (acetol) (ALR3)
   Acetol + H+ + NADPH => (S)-Propane-1,2-diol + NADP+  (cytosol)

3. D-Lactaldehyde NAD+ oxidoreductase (glutathione-formylating) (LALDO)
   Reduced glutathione + D-Lactaldehyde + NAD+ <=> H+ + (R)-S-Lactoylglutathione + NADH  (cytosol)
   Genes: WP_014022099.1

4. D-lactate dehydrogenase (LDH_D), EC 1.1.1.28
   D-Lactate + NAD+ <=> H+ + NADH + Pyruvate  (cytosol)
   Genes: WP_014019838.1

5. Pyruvate synthase (POR5)
   CoA + 2 Flavodoxin semi oxidized + Pyruvate => Acetyl-CoA + CO2 + 2 Flavodoxin reduced + H+  (cytosol)
   Genes: WP_014022524.1

6. Alcohol dehydrogenase  reverse rxn  acetaldehyde   ethanol (ALCD2ir), EC 1.1.1.71
   Acetaldehyde + H+ + NADH => Ethanol + NAD+  (cytosol)
   Genes: WP_014020284.1 or WP_014022406.1

7. Alcohol dehydrogenase (ethanol) (ALCD2x), EC 1.1.1.71
   Ethanol + NAD+ <=> Acetaldehyde + H+ + NADH  (cytosol)
   Genes: WP_014020284.1 or WP_014022099.1 or WP_014022406.1

Genes: WP_014019632.1, WP_014020284.1, WP_014022406.1, WP_014022099.1, WP_014019838.1, WP_014022524.1